Organism: Desulfotalea psychrophila LSv54. Proteins placed by automatic annotation (unreviewed entries).

Member: 6-carboxytetrahydropterin synthase (EC 4.1.2.50). Genes: DP2266 (Q6AKY0), DP2265 (Q6AKY1), DP0165 (Q6ARY1)
  7,8-dihydroneopterin 3'-triphosphate + H2O = 6-carboxy-5,6,7,8-tetrahydropterin + triphosphate + acetaldehyde + 2 H(+) [RHEA:27966]
Member: 7-carboxy-7-deazaguanine synthase (EC 4.3.99.3). Genes: queE (DP0166, Q6ARY0)
  6-carboxy-5,6,7,8-tetrahydropterin + H(+) = 7-carboxy-7-carbaguanine + NH4(+) [RHEA:27974]

Pathway: 7-cyano-7-deazaguanine biosynthesis (purine metabolism) in Desulfotalea psychrophila LSv54.
